Vesicle trafficking > exocytic trafficking > Exocyst complex > component SEC3
Carpinus fangiana, MapMan bin assignment (PLAZA 5.0)

Identifier: 22.5.1.2
Parent bin: Vesicle trafficking > exocytic trafficking > Exocyst complex

Genes assigned to this bin (1):
- Cfa018458
